A KEGG organism pathway
Organism: Actinobacillus indolicus (Prokaryotes > Bacteria > other Gammaproteobacteria > Actinobacillus)
Genes are placed on KEGG's reference pathway by orthology. The organism may not use every step.

## Reaction sequence 1 (genes listed for only part of it)
Step 1: D-Fructose 6-phosphate <=> D-Mannose 6-phosphate. D-Mannose 6-phosphate <=> D-Fructose 6-phosphate (R00772, EC 5.3.1.8). Catalysed by mannose-6-phosphate isomerase: manA (EXH44_03865).
Step 2: D-Mannose 6-phosphate <=> D-Mannose 1-phosphate (R01818, EC 5.4.2.8). Catalysed by phosphomannomutase: EXH44_04910.
Step 3: D-Mannose 1-phosphate => GDP-mannose. Reaction R00885. No gene is listed for this step.

## Further reactions
* D-Fructose => D-Fructose 6-phosphate. ATP + D-Fructose <=> ADP + D-Fructose 6-phosphate (R00760, EC 2.7.1.4). Catalysed by fructokinase: EXH44_07250.
* D-Fructose 6-phosphate => D-Fructose 1,6-bisphosphate. ATP + D-Fructose 6-phosphate <=> ADP + D-Fructose 1,6-bisphosphate (R00756, EC 2.7.1.11). Catalysed by 6-phosphofructokinase 1: pfkA (EXH44_08140).
* D-Fructose 1,6-bisphosphate => D-Fructose 6-phosphate. D-Fructose 1,6-bisphosphate + H2O <=> D-Fructose 6-phosphate + Orthophosphate (R00762, EC 3.1.3.11). Catalysed by fructose-1,6-bisphosphatase II: glpX (EXH44_00340); fructose-1,6-bisphosphatase I: EXH44_07170.
* D-Fructose 1,6-bisphosphate <=> D-Glyceraldehyde 3-phosphate. D-Fructose 1,6-bisphosphate <=> Glycerone phosphate + D-Glyceraldehyde 3-phosphate (R01068, EC 4.1.2.13). Catalysed by fructose-bisphosphate aldolase, class II: fbaA (EXH44_02515).
* D-Glyceraldehyde 3-phosphate <=> Glycerone phosphate (R01015, EC 5.3.1.1). Catalysed by triosephosphate isomerase (TIM): tpiA (EXH44_04810).
* D-Fructose 1-phosphate <=> Glycerone phosphate + D-Glyceraldehyde (R02568, EC 4.1.2.13). Catalysed by fructose-bisphosphate aldolase, class II: fbaA.
* D-Fructose 1-phosphate => D-Fructose 1,6-bisphosphate. ATP + D-Fructose 1-phosphate <=> ADP + D-Fructose 1,6-bisphosphate (R13203, EC 2.7.1.56). Catalysed by 1-phosphofructokinase: fruK (EXH44_03260).
* D-Fructose => D-Fructose 1-phosphate. Protein N(pi)-phospho-L-histidine + D-Fructose <=> Protein histidine + D-Fructose 1-phosphate (R03232, EC 2.7.1.202). Catalysed by fructose PTS system EIIBC or EIIC component: EXH44_03265.
* D-Mannose => D-Mannose 6-phosphate. Protein N(pi)-phospho-L-histidine + D-Mannose <=> Protein histidine + D-Mannose 6-phosphate (R02630, EC 2.7.1.191). Catalysed by mannose PTS system EIIA component: EXH44_01050; mannose PTS system EIIAB component: manX (EXH44_06940); mannose PTS system EIIC component: EXH44_01070, EXH44_06945; mannose PTS system EIID component: EXH44_01065, EXH44_06950.
* L-Fucose <=> L-Fuculose (R03163, EC 5.3.1.25, 5.3.1.3). Catalysed by L-fucose/D-arabinose isomerase: fucI (EXH44_05445).
* L-Fuculose => L-Fuculose 1-phosphate. ATP + L-Fuculose <=> ADP + L-Fuculose 1-phosphate (R03241, EC 2.7.1.51). Catalysed by L-fuculokinase: fucK (EXH44_05450).
* L-Fuculose 1-phosphate => (S)-Lactaldehyde + Glycerone phosphate. L-Fuculose 1-phosphate <=> Glycerone phosphate + (S)-Lactaldehyde (R02262, EC 4.1.2.17). Catalysed by L-fuculose-phosphate aldolase: fucA (EXH44_05460).
* D-Mannitol 1-phosphate <=> Mannitol. D-Mannitol 1-phosphate + H2O <=> Mannitol + Orthophosphate (R02167, EC 3.1.3.22). Catalysed by mannitol-1-/sugar-/sorbitol-6-/2-deoxyglucose-6-phosphatase: hxpB (EXH44_10860).

This pathway is Fructose and mannose metabolism - Actinobacillus indolicus.
KEGG pathway aio00051
Class: Metabolism > Carbohydrate metabolism
